# Nutrient uptake > metal homeostasis > iron > chelation-based strategy uptake > phytosiderophore biosynthesis > nicotianamine amino transferase

Organism: Miscanthus sinensis
Source: MapMan bin assignment (PLAZA 5.0)

Genes assigned to this bin (2):
- Misin03G002600
- MisinT157700

Identifier: 25.4.2.2.1.2
Parent bin: Nutrient uptake > metal homeostasis > iron > chelation-based strategy uptake > phytosiderophore biosynthesis
